Valine, leucine and isoleucine biosynthesis - Sphingopyxis indica
KEGG pathway sina00290
Organism: Sphingopyxis indica (Prokaryotes > Bacteria > Alphaproteobacteria > Sphingopyxis)
Derived from the reference map by orthology, which does not show that the pathway is active here.
Only part of this genome's gene assignments is listed here.
Class: Metabolism > Amino acid metabolism

## Valine/isoleucine biosynthesis, pyruvate => valine / 2-oxobutanoate => isoleucine (module M00019, complete in this genome)
1. Pyruvate => (S)-2-Acetolactate. (S)-2-Acetolactate + CO2 <=> 2 Pyruvate (R00226, EC 2.2.1.6). Catalysed by acetolactate synthase I/II/III large subunit: ilvB (KNJ79_07825), KNJ79_13180; acetolactate synthase I/III small subunit: ilvN (KNJ79_07820).
2. (S)-2-Acetolactate <=> 3-Hydroxy-3-methyl-2-oxobutanoic acid (R05071, EC 1.1.1.86). Catalysed by ketol-acid reductoisomerase: ilvC (KNJ79_07815).
3. 3-Hydroxy-3-methyl-2-oxobutanoic acid <=> (R)-2,3-Dihydroxy-3-methylbutanoate. (R)-2,3-Dihydroxy-3-methylbutanoate + NADP+ <=> 3-Hydroxy-3-methyl-2-oxobutanoic acid + NADPH + H+ (R04440, EC 1.1.1.86). Catalysed by ketol-acid reductoisomerase: ilvC.
  Alternative to steps 2-3: (S)-2-Acetolactate => (R)-2,3-Dihydroxy-3-methylbutanoate. (R)-2,3-Dihydroxy-3-methylbutanoate + NADP+ <=> (S)-2-Acetolactate + NADPH + H+ (R04439, EC 1.1.1.86). Catalysed by ketol-acid reductoisomerase: ilvC.
4. (R)-2,3-Dihydroxy-3-methylbutanoate => 3-Methyl-2-oxobutanoic acid. (R)-2,3-Dihydroxy-3-methylbutanoate <=> 3-Methyl-2-oxobutanoic acid + H2O (R04441, EC 4.2.1.9). Catalysed by dihydroxy-acid dehydratase: ilvD (KNJ79_08245).
5. 3-Methyl-2-oxobutanoic acid => L-Valine. L-Valine + 2-Oxoglutarate <=> 3-Methyl-2-oxobutanoic acid + L-Glutamate (R01214, EC 2.6.1.42). Catalysed by branched-chain amino acid aminotransferase: KNJ79_04070.
6. New starting compound: 2-Oxobutanoate => (S)-2-Aceto-2-hydroxybutanoate. Pyruvate + 2-Oxobutanoate <=> (S)-2-Aceto-2-hydroxybutanoate + CO2 (R08648, EC 2.2.1.6). Catalysed by acetolactate synthase I/II/III large subunit: ilvB, KNJ79_13180; acetolactate synthase I/III small subunit: ilvN.
7. (S)-2-Aceto-2-hydroxybutanoate <=> (R)-3-Hydroxy-3-methyl-2-oxopentanoate (R05069, EC 1.1.1.86). Catalysed by ketol-acid reductoisomerase: ilvC.
8. (R)-3-Hydroxy-3-methyl-2-oxopentanoate <=> (R)-2,3-Dihydroxy-3-methylpentanoate. (R)-2,3-Dihydroxy-3-methylpentanoate + NADP+ <=> (R)-3-Hydroxy-3-methyl-2-oxopentanoate + NADPH + H+ (R05068, EC 1.1.1.86). Catalysed by ketol-acid reductoisomerase: ilvC.
9. (R)-2,3-Dihydroxy-3-methylpentanoate => (S)-3-Methyl-2-oxopentanoic acid. (R)-2,3-Dihydroxy-3-methylpentanoate <=> (S)-3-Methyl-2-oxopentanoic acid + H2O (R05070, EC 4.2.1.9). Catalysed by dihydroxy-acid dehydratase: ilvD.
10. (S)-3-Methyl-2-oxopentanoic acid => L-Isoleucine. L-Isoleucine + 2-Oxoglutarate <=> (S)-3-Methyl-2-oxopentanoic acid + L-Glutamate (R02199, EC 2.6.1.42). Catalysed by branched-chain amino acid aminotransferase: KNJ79_04070.

## Leucine biosynthesis, 2-oxoisovalerate => 2-oxoisocaproate (module M00432, complete in this genome)
1. 3-Methyl-2-oxobutanoic acid + Acetyl-CoA => alpha-Isopropylmalate. alpha-Isopropylmalate + CoA <=> Acetyl-CoA + 3-Methyl-2-oxobutanoic acid + H2O (R01213, EC 2.3.3.13). Catalysed by 2-isopropylmalate synthase: leuA (KNJ79_07780).
2. alpha-Isopropylmalate <=> (2R,3S)-3-Isopropylmalate. alpha-Isopropylmalate <=> 2-Isopropylmaleate + H2O (R03968, EC 4.2.1.33). Catalysed by 3-isopropylmalate/(R)-2-methylmalate dehydratase large subunit: leuC (KNJ79_08460), leuC (KNJ79_17000); 3-isopropylmalate/(R)-2-methylmalate dehydratase small subunit: leuD (KNJ79_08465), leuD (KNJ79_17005). Then: (2R,3S)-3-Isopropylmalate <=> 2-Isopropylmaleate + H2O (R04001, EC 4.2.1.33). Catalysed by 3-isopropylmalate/(R)-2-methylmalate dehydratase large subunit: leuC; 3-isopropylmalate/(R)-2-methylmalate dehydratase small subunit: leuD.
3. (2R,3S)-3-Isopropylmalate => 4-Methyl-2-oxopentanoate. (2R,3S)-3-Isopropylmalate + NAD+ <=> (2S)-2-Isopropyl-3-oxosuccinate + NADH + H+ (R04426, EC 1.1.1.85). Catalysed by 3-isopropylmalate dehydrogenase: leuB (KNJ79_10545). Then: 4-Methyl-2-oxopentanoate + CO2 <=> (2S)-2-Isopropyl-3-oxosuccinate (R01652). Non-enzymatic.

## Isoleucine biosynthesis, pyruvate => 2-oxobutanoate (module M00535, partly present)
1. Pyruvate => (R)-2-Methylmalate. Reaction R07399.
2. (R)-2-Methylmalate => 2-Methylmaleate. (R)-2-Methylmalate <=> 2-Methylmaleate + H2O (R03896, EC 4.2.1.35). Catalysed by 3-isopropylmalate/(R)-2-methylmalate dehydratase large subunit: leuC; 3-isopropylmalate/(R)-2-methylmalate dehydratase small subunit: leuD.
3. 2-Methylmaleate => D-erythro-3-Methylmalate. 2-Methylmaleate + H2O <=> D-erythro-3-Methylmalate (R03898, EC 4.2.1.35). Catalysed by 3-isopropylmalate/(R)-2-methylmalate dehydratase large subunit: leuC; 3-isopropylmalate/(R)-2-methylmalate dehydratase small subunit: leuD.
4. D-erythro-3-Methylmalate => 2-Oxobutanoate. 2-Oxobutanoate + CO2 + NADH + H+ <=> D-erythro-3-Methylmalate + NAD+ (R00994, EC 1.1.1.85). Catalysed by 3-isopropylmalate dehydrogenase: leuB.

## Further reactions
  L-Threonine => 2-Oxobutanoate. L-Threonine <=> 2-Oxobutanoate + Ammonia (R00996, EC 4.3.1.19). Catalysed by threonine dehydratase: KNJ79_11900, KNJ79_12825.
  3-Methyl-2-oxobutanoic acid => L-Valine. L-Valine + H2O + NAD+ <=> 3-Methyl-2-oxobutanoic acid + Ammonia + NADH + H+ (R01434, EC 1.4.1.9). Catalysed by leucine dehydrogenase: KNJ79_12305, KNJ79_16800.
  (S)-3-Methyl-2-oxopentanoic acid => L-Isoleucine. L-Isoleucine + NAD+ + H2O <=> (S)-3-Methyl-2-oxopentanoic acid + Ammonia + NADH + H+ (R02196, EC 1.4.1.9). Catalysed by leucine dehydrogenase: KNJ79_12305, KNJ79_16800.
  L-Leucine <=> 4-Methyl-2-oxopentanoate. L-Leucine + H2O + NAD+ <=> 4-Methyl-2-oxopentanoate + Ammonia + NADH + H+ (R01088, EC 1.4.1.9). Catalysed by leucine dehydrogenase: KNJ79_12305, KNJ79_16800.
  L-Leucine <=> 4-Methyl-2-oxopentanoate. L-Leucine + 2-Oxoglutarate <=> 4-Methyl-2-oxopentanoate + L-Glutamate (R01090, EC 2.6.1.42). Catalysed by branched-chain amino acid aminotransferase: KNJ79_04070.

## Modules complete in this genome
  Valine/isoleucine biosynthesis, pyruvate => valine / 2-oxobutanoate => isoleucine (M00019)
  Isoleucine biosynthesis, threonine => 2-oxobutanoate => isoleucine (M00570)
  Leucine biosynthesis, 2-oxoisovalerate => 2-oxoisocaproate (M00432)
